Lysine biosynthesis in Anaerolineaceae bacterium oral taxon 439 W11661

Genome GCA_001717545.1 (Chloroflexota); 7 of 12 orthologous groups present.

- MetL1, Aspartate kinase (COG0527; EC 2.7.2.4): BEQ56_10970 (AOH43951.1, 439 aa)
- Asd, Aspartate-semialdehyde dehydrogenase (COG0136; EC 1.2.1.11): BEQ56_09975 (AOH43772.1, 356 aa)
- DapA, 4-hydroxy-tetrahydrodipicolinate synthase (COG0329; EC 4.3.3.7): BEQ56_03135 (AOH42560.1, 305 aa), BEQ56_05775 (AOH43026.1, 302 aa), BEQ56_10955 (AOH43948.1, 295 aa), BEQ56_11200 (AOH44522.1, 308 aa)
- DapB, 4-hydroxy-tetrahydrodipicolinate reductase (COG0289; EC 1.17.1.8): BEQ56_10960 (AOH43949.1, 251 aa)
- AbgB, N-acetyldiaminopimelate deacetylase (COG1473; EC 3.5.1.47): BEQ56_07330 (AOH43303.1, 394 aa)
- LysA, Diaminopimelate decarboxylase (COG0019; EC 4.1.1.20): BEQ56_07685 (AOH44460.1, 430 aa)
- ARO8, 2-aminoadipate aminotransferase (COG1167; EC 2.6.1.39): BEQ56_09255 (AOH43642.1, 358 aa)
Not found in this genome: DapD (COG2171), DapF (COG0253), LysX (COG0189), Lys2b (COG3320), Saccharopine reductase (COG1748)
